Vesicle trafficking > post-Golgi trafficking > vesicle tethering > Golgin-mediated tethering > golgin (GC1)
Tripterygium wilfordii, MapMan bin assignment (PLAZA 5.0)

Identifier: 22.3.4.10.3
Parent bin: Vesicle trafficking > post-Golgi trafficking > vesicle tethering > Golgin-mediated tethering

Genes assigned to this bin (1):
- TWI34G0799
